Protein homeostasis > protein quality control > smallHsp holdase chaperone activities > class-ER protein
Aquilegia oxysepala, MapMan bin assignment (PLAZA 5.0)

Identifier: 19.1.8.12
Parent bin: Protein homeostasis > protein quality control > smallHsp holdase chaperone activities

Genes assigned to this bin (1):
- Aqoxy5G00809
